L-proline biosynthesis in Candidatus Electronema aureum

Class: Amino-acid biosynthesis. Proteins placed by automatic annotation (unreviewed entries).

Sub-pathway: L-glutamate 5-semialdehyde from L-glutamate
Step 1 of 2: glutamate 5-kinase (EC 2.7.2.11). Genes: proB (CDV28_13510, A0A521G016)
  L-glutamate + ATP = L-glutamyl 5-phosphate + ADP [RHEA:14877]
Step 2 of 2: glutamate-5-semialdehyde dehydrogenase (EC 1.2.1.41). Genes: proA (CDV28_101163, A0A521G5P9)
  L-glutamate 5-semialdehyde + phosphate + NADP(+) = L-glutamyl 5-phosphate + NADPH + H(+) [RHEA:19541]

Sub-pathway: L-proline from L-glutamate 5-semialdehyde
Step 1 of 1: pyrroline-5-carboxylate reductase (EC 1.5.1.2). Genes: proC (CDV28_12929, A0A521G014)
  L-proline + NAD(+) = (S)-1-pyrroline-5-carboxylate + NADH + 2 H(+) [RHEA:14105]
  L-proline + NADP(+) = (S)-1-pyrroline-5-carboxylate + NADPH + 2 H(+) [RHEA:14109]
